Organism: Novosphingobium barchaimii LL02. Proteins placed by automatic annotation (unreviewed entries).

Member: L-erythrulose-1-phosphate isomerase (EC 5.3.1.33). Genes: tpiA (V474_08775, A0A0J7Y7J1)
  L-erythrulose 1-phosphate = D-erythrulose 4-phosphate [RHEA:49588]

Pathway: erythritol degradation (carbohydrate metabolism) in Novosphingobium barchaimii LL02.
